Organism: Methylophilales bacterium MBRS-H7. Proteins placed by automatic annotation (unreviewed entries).

Sub-pathway: ADP-L-glycero-beta-D-manno-heptose from D-glycero-beta-D-manno-heptose 7-phosphate
Step 1 of 4: D-glycero-beta-D-manno-heptose-7-phosphate kinase (EC 2.7.1.167); D-glycero-beta-D-manno-heptose 1-phosphate adenylyltransferase (EC 2.7.7.70). Genes: hldE (VI33_05505, A0A0H4J2Z8)
  D-glycero-beta-D-manno-heptose 7-phosphate + ATP = D-glycero-beta-D-manno-heptose 1,7-bisphosphate + ADP + H(+) [RHEA:27473]
  D-glycero-beta-D-manno-heptose 1-phosphate + ATP + H(+) = ADP-D-glycero-beta-D-manno-heptose + diphosphate [RHEA:27465]
Step 4 of 4: ADP-glyceromanno-heptose 6-epimerase (EC 5.1.3.20). Genes: hldD (VI33_05510, A0A0H4J038)
  ADP-D-glycero-beta-D-manno-heptose = ADP-L-glycero-beta-D-manno-heptose [RHEA:17577]

Pathway: ADP-L-glycero-beta-D-manno-heptose biosynthesis (nucleotide-sugar biosynthesis) in Methylophilales bacterium MBRS-H7.
